Organism: Zostera marina. Proteins placed by automatic annotation (unreviewed entries).

Sub-pathway: acetoacetate and fumarate from L-phenylalanine
Step 4 of 6: homogentisate 1,2-dioxygenase (EC 1.13.11.5). Genes: ZOSMA_222G00210 (A0A0K9PJE2)
  homogentisate + O2 = 4-maleylacetoacetate + H(+) [RHEA:15449]
Step 6 of 6: fumarylacetoacetase (EC 3.7.1.2). Genes: ZOSMA_31G00790 (A0A0K9P916)
  4-fumarylacetoacetate + H2O = acetoacetate + fumarate + H(+) [RHEA:10244]

Pathway: L-phenylalanine degradation (amino-acid degradation) in Zostera marina.
